# Nitrogen metabolism - Mycobacteroides stephanolepidis
KEGG pathway mste00910
Organism: Mycobacteroides stephanolepidis (Prokaryotes > Bacteria > Actinomycetota > Mycobacteroides)
Genes are placed on KEGG's reference pathway by orthology. The organism may not use every step.
Class: Metabolism > Energy metabolism

## Reactions
- Nitrite => Ammonia. Ammonia + 3 NAD+ + 2 H2O <=> Nitrite + 3 NADH + 3 H+ (R00787, EC 1.7.1.15). Catalysed by nitrite reductase (NADH) large subunit: MSTE_03678; nitrite reductase (NADH) small subunit: MSTE_03677.
- Ammonia => L-Glutamine. ATP + L-Glutamate + Ammonia <=> ADP + Orthophosphate + L-Glutamine (R00253, EC 6.3.1.2). Catalysed by glutamine synthetase: MSTE_01859, MSTE_01870, glnN (MSTE_02316).
- L-Glutamate <=> Ammonia. L-Glutamate + NAD+ + H2O <=> 2-Oxoglutarate + Ammonia + NADH + H+ (R00243, EC 1.4.1.2). Catalysed by glutamate dehydrogenase: MSTE_01562.
- L-Glutamate <=> Ammonia. L-Glutamate + NADP+ + H2O <=> 2-Oxoglutarate + Ammonia + NADPH + H+ (R00248, EC 1.4.1.13, 1.4.1.4). Catalysed by glutamate dehydrogenase (NADP+): MSTE_03951; glutamate synthase (NADPH) large chain: MSTE_00086, MSTE_02429; glutamate synthase (NADPH) small chain: MSTE_00087.
- L-Glutamine => L-Glutamate. 2 L-Glutamate + NADP+ <=> L-Glutamine + 2-Oxoglutarate + NADPH + H+ (R00114, EC 1.4.1.13). Catalysed by glutamate synthase (NADPH) large chain: MSTE_00086, MSTE_02429; glutamate synthase (NADPH) small chain: MSTE_00087.
- CO2 => HCO3-. HCO3- + H+ <=> CO2 + H2O (R10092, EC 4.2.1.1). Catalysed by carbonic anhydrase: MSTE_00511, MSTE_02647, MSTE_03078, MSTE_03185, MSTE_04956.
- HCO3- + Cyanate => Carbamate. Cyanate + H+ + HCO3- <=> CO2 + Carbamate (R03546, EC 4.2.1.104). Catalysed by cyanate lyase: cynS (MSTE_00997).
- 2-Nitropropane => Nitrite. Ethylnitronate + Oxygen + Reduced FMN <=> Acetaldehyde + Nitrite + FMN + H2O (R00025, EC 1.13.12.16). Catalysed by nitronate monooxygenase: MSTE_00158, MSTE_01643.
- Formamide => Ammonia + Formate. Formamide + H2O <=> Formate + Ammonia (R00524, EC 3.5.1.49). Catalysed by formamidase: MSTE_00545.

## Other genes on the map
- MSTE_03679: putative integral membrane nitrite extrusion protein NarK3 [K02575]
